# RNA biosynthesis > RNA polymerase III-dependent transcription > TFIIIe transcription factor complex

Organism: Setaria viridis
Source: MapMan bin assignment (PLAZA 5.0)

RNA biosynthesis > RNA polymerase III-dependent transcription > TFIIIe transcription factor complex > component RPC82 (1):
LOC117858721

RNA biosynthesis > RNA polymerase III-dependent transcription > TFIIIe transcription factor complex > component RPC34 (2):
- LOC117865270 (uncharacterized LOC117865270)
- Sevir.4G233500

RNA biosynthesis > RNA polymerase III-dependent transcription > TFIIIe transcription factor complex > component RPC31 (1):
LOC117845005

Identifier: 15.4.5
Parent bin: RNA biosynthesis > RNA polymerase III-dependent transcription
Child terms with annotated genes: RNA biosynthesis > RNA polymerase III-dependent transcription > TFIIIe transcription factor complex > component RPC82 (1); RNA biosynthesis > RNA polymerase III-dependent transcription > TFIIIe transcription factor complex > component RPC34 (2); RNA biosynthesis > RNA polymerase III-dependent transcription > TFIIIe transcription factor complex > component RPC31 (1)
